Organism: Punica granatum
Source: MapMan bin assignment (PLAZA 5.0)

Genes assigned to this bin (1):
- PGR042G2566

MapMan bin: Solute transport > channels > chloride anion channel (VCCN)
Identifier: 24.3.8
Parent bin: Solute transport > channels
